Organism: Prosthecobacter vanneervenii. Proteins placed by automatic annotation (unreviewed entries).

Member: 6-carboxytetrahydropterin synthase (EC 4.1.2.50). Genes: HNQ65_000324 (A0A7W8DIC2)
  7,8-dihydroneopterin 3'-triphosphate + H2O = 6-carboxy-5,6,7,8-tetrahydropterin + triphosphate + acetaldehyde + 2 H(+) [RHEA:27966]
Member: 7-carboxy-7-deazaguanine synthase (EC 4.3.99.3). Genes: queE (HNQ65_000600, A0A7W7Y7J1)
  6-carboxy-5,6,7,8-tetrahydropterin + H(+) = 7-carboxy-7-carbaguanine + NH4(+) [RHEA:27974]
Member: 7-cyano-7-deazaguanine synthase (EC 6.3.4.20). Genes: queC (HNQ65_003102, A0A7W8DKQ8)
  7-carboxy-7-carbaguanine + NH4(+) + 2 ATP = 7-cyano-7-carbaguanine + 2 AMP + 2 diphosphate + 2 H(+) [RHEA:27982]

Pathway: 7-cyano-7-deazaguanine biosynthesis (purine metabolism) in Prosthecobacter vanneervenii.
